One subsystem of ecModel_batch_curated (Yeast-Species-GEMs, ec_Lachancea_thermotolerans_GEM), a genome-scale metabolic model of Lachancea thermotolerans: 3 reactions and 3 genes.

reaction | equation | compartment | EC | gene rule | PMID
aspartate kinase (No1) | ATP + L-aspartate + 1.2237e-06 prot_C5DBN1 -> 4-phospho-L-aspartate + ADP | cytoplasm | - | HOM3 | -
aspartate-semialdehyde dehydrogenase | 4-phospho-L-aspartate + H+ + NADPH -> L-aspartate 4-semialdehyde + NADP(+) + phosphate | cytoplasm | 1.2.1.11 | HOM2 | -
sulfate adenylyltransferase (No1) | ATP + H+ + sulphate + 1.1384e-05 prot_C5DCC5 -> 5'-adenylyl sulfate + diphosphate | cytoplasm | - | MET3 | -

Genes: HOM2, HOM3, MET3

Subsystem: Monobactam biosynthesis